Sulfur metabolism in Prevotella denticola CRIS 18C A
Subsystem of AGORA2 Prevotella denticola CRIS 18C A, a genome-scale metabolic model of Prevotella denticola CRIS 18C A, version 2.01. It holds 7 reactions and 12 genes.
Reactions are grouped by the subsystem they have in other AGORA2 strains.

reaction | equation | compartment | EC | gene rule | PMID
Adenosine phosphosulfate reductase (Menaquinol) | Menaquinol 8 + Phosphoadenosine phosphosulfate → 2 H+ + Menaquinone 8 + adenosine 3,5-bismonophosphate(4-) + Sulfite | cytoplasm | 1.8.4.8 | 944557.3.1058_12.peg | -
Thiosulfate thiol sulfurtransferase | 2 Reduced glutathione + thiosulfate(2-) ⇌ Oxidized glutathione + Hydrogen sulfide + Sulfite | cytoplasm | - | WP_004353234.1 | -
thiol-containing-reductant:hydroperoxide oxidoreductase | 2 Aryl thiol + Hydroperoxide ⇌ H2O + alcohol + Oxidized thiol-containing reductant (R-S-S-R) | cytoplasm | - | ahpC or bcp or WP_036877192.1 | -
2-mercaptoethanesulfonate,acetoacetate:NADP+ oxidoreductase | Acetoacetate + Coenzyme M + NADP+ ⇌ CO2 + NADPH + 2-(2-Oxopropylthio)ethanesulfonate | cytoplasm | - | WP_036877404.1 | -
S-Methyl-3-phospho-1-thio-D-glycerate phosphohydrolase | H2O + S-Methyl-3-phospho-1-thio-D-glycerate ⇌ H+ + S-Methyl-1-thio-D-glycerate + phosphate | cytoplasm | - | HMPREF9303_RS00625 or HMPREF9303_RS01020 or HMPREF9303_RS11655 or WP_004351593.1 | -
AMP,sulfite:thioredoxin-disulfide oxidoreductase(adenosine-5-phosphosulfate-forming) | H2O + Phosphoadenosine phosphosulfate + Reduced thioredoxin → AMP + 2 H+ + phosphate + Sulfite + Oxidized thioredoxin | cytoplasm | 1.8.4.10 | HMPREF9303_RS05135 and unknown gene | -
Thioredoxin reductase (EC 1.8.1.9) | H+ + NADPH + Oxidized thioredoxin ⇌ NADP+ + Reduced thioredoxin | cytoplasm | 1.8.1.9 | HMPREF9303_RS11615 | -